One subsystem of EMBL GEMs Croceicoccus marinus E4A9, a genome-scale metabolic model of Croceicoccus marinus E4A9: 6 reactions and 4 genes.
The model file names no subsystems; reactions are grouped by the subsystem or pathway that their identifiers have in BiGG, VMH, KEGG or MetaCyc, so a group may be only a fragment of its pathway.

1. Fatty acid  CoA ligase  hexadecanoate, EC 6.2.1.3
   ATP + CoA + Hexadecanoate (n-C16:0) => AMP + Palmitoyl-CoA (n-C16:0CoA) + Diphosphate  (cytosol)
   Genes: WP_066842276.1 or WP_066847330.1 or WP_066848849.1 or WP_066850331.1

2. Fatty acid  CoA ligase  hexadecenoate
   ATP + CoA + Hexadecenoate (n-C16:1) => AMP + Hexadecenoyl-CoA (n-C16:1CoA) + Diphosphate  (cytosol)
   Genes: WP_066842276.1 or WP_066848849.1 or WP_066850331.1

3. Fatty acid  CoA ligase  octadecanoate, EC 6.2.1.3
   ATP + CoA + Octadecanoate (n-C18:0) => AMP + Diphosphate + Stearoyl-CoA (n-C18:0CoA)  (cytosol)
   Genes: WP_066842276.1

4. Fatty acid  CoA ligase  octadecenoate
   ATP + CoA + Octadecenoate (n-C18:1) => AMP + Octadecenoyl-CoA (n-C18:1CoA) + Diphosphate  (cytosol)
   Genes: WP_066842276.1 or WP_066848849.1 or WP_066850331.1

5. Fatty-acid--CoA ligase
   ATP + CoA + Arachidic acid => AMP + Diphosphate + Arachidyl coenzyme A  (cytosol)
   Genes: WP_066842276.1

6. Fatty-acid--CoA ligase (octanoate), EC 6.2.1.3
   ATP + CoA + Octanoate (n-C8:0) => AMP + Octanoyl-CoA (n-C8:0CoA) + Diphosphate  (cytosol)
   Genes: WP_066842276.1

Genes: WP_066842276.1, WP_066847330.1, WP_066848849.1, WP_066850331.1

Subsystem: Fatty acid activation